Disease: syndactyly type 1
Species: Mus musculus
Database: Rat Genome Database disease ontology annotations
Description: A syndactyly characterized by complete or partial webbing between the third and fourth fingers and/or the second and third toes that has material basis in heterozygous duplication of a region of chromosome 2q34-q36.
Identifier: DOID:0111816
Synonyms: CHROMOSOME 2q35 DUPLICATION SYNDROME; SD1; SDTY1; syndactyly type 1, with or without craniosynostosis; syndactyly type I; zygodactyly 2
Parent terms: is a autosomal dominant disease; is a chromosomal duplication syndrome; is a syndactyly
Evidence codes: ISO sequence orthology

Genes annotated directly (2):
- Nhej1 (non-homologous end joining factor 1): ISO from ClinVar
- Ihh (Indian hedgehog): ISO PMID:21167467
